Organism: Rhodococcus jostii RHA1, genome GCF_000014565.1 (Actinomycetota); 3 of 3 orthologous groups of one pathway present.

- LipA, Lipoate synthase (COG0320; EC 2.8.1.8): RHA1_RS05575 (WP_005561159.1, 336 aa), RHA1_RS14260 (WP_011595607.1, 309 aa)
  [[Fe-S] cluster scaffold protein carrying a second [4Fe-4S](2+) cluster] + N(6)-octanoyl-L-lysyl-[protein] + 2 oxidized [2Fe-2S]-[ferredoxin] + 2 S-adenosyl-L-methionine + 4 H(+) = [[Fe-S] cluster scaffold protein] + N(6)-[(R)-dihydrolipoyl]-L-lysyl-[protein] + 4 Fe(3+) + 2 hydrogen sulfide + 2 5'-deoxyadenosine + 2 L-methionine + 2 reduced [2Fe-2S]-[ferredoxin]
- LipB, Lipoate-protein ligase B (COG0321; EC 2.3.1.181): RHA1_RS05570 (WP_009473797.1, 258 aa)
  octanoyl-[ACP] + L-lysyl-[protein] = N(6)-octanoyl-L-lysyl-[protein] + holo-[ACP] + H(+)
- LplA, Lipoate-protein ligase A (COG0095; EC 6.3.1.20): RHA1_RS03875 (WP_011594054.1, 246 aa)
  L-lysyl-[lipoyl-carrier protein] + (R)-lipoate + ATP = N(6)-[(R)-lipoyl]-L-lysyl-[lipoyl-carrier protein] + AMP + diphosphate + H(+)

Pathway or system: Lipoate biosynthesis.
